UDP-α-D-glucuronate biosynthesis (from myo-inositol)

Organism: Catharanthus roseus
Source: CroseusCyc enzyme list, placed on PMN pathways by enzyme name (computationally predicted pathway/genome database)

Reactions in order:
1. dioxygen + myo-inositol => aldehydo-D-glucuronate + H+ + H2O (EC 1.13.99.1; MYO-INOSITOL-OXYGENASE-RXN)
   enzyme: myo-inositol oxygenase, encoded by CRO_134007, CRO_113081, CRO_134435
2. D-glucopyranuronate + ATP => α-D-glucuronate 1-phosphate + ADP + H+ (EC 2.7.1.43; GLUCURONOKINASE-RXN)
   enzyme: glucuronokinase, encoded by CRO_134054
3. H+ + α-D-glucuronate 1-phosphate + UTP <=> UDP-α-D-glucuronate + diphosphate (EC 2.7.7.44; 2.7.7.44-RXN)
   enzyme: glucuronate-1-phosphate uridylyltransferase, encoded by CRO_137553, CRO_137556

Genes (6): CRO_134007, CRO_113081, CRO_134435, CRO_134054, CRO_137553, CRO_137556

Identifier: PWY-4841
Synonyms: UDP-D-GlcA biosynthesis; UDP-D-glucuronic acid biosynthesis; inositol oxidation pathway
Pathway class: Cyclitol Degradation; UDP-sugar Biosynthesis
Linked pathways: UDP-α-D-glucuronate -> UDP-α-D-galacturonate biosynthesis I (from UDP-D-glucuronate) -> UDP-α-D-xylose biosynthesis
Evidence in the reference record: experimental
References: PMID 14976233, 15660207, 11554483, 5570433

Summary (from the reference record of this pathway):
General Background In plants, a large amount of the cell-wall biomass is derived from the precursor UDP-glucuronate (UDP-GlcA) through the complex interconversion of nucleotide sugars (for review see [PMID 15134748]). UDP-GlcA is converted to a number of other sugars including UDP-galacturonate, UDP-xylose and UDP-arabinose. UDP-GlcA is synthesized in plants via two independent routes. The more predominant route involves the direct oxidation of UDP-glucose by UDP-glucose dehydrogenase (see UDP-α-D-glucose + H2O + 2 NAD+ => UDP-α-D-glucuronate + 2 NADH + 3 H+). A second pathway (this pathway) however has been described in plants and relies on the oxygenation of myo-inositol. Free myo-inositol is synthesized from glucose-6-phosphate, phytate or acquired from exogenous sources. Key Notes on the Enzymes: Within the inositol oxygenase pathway, myo-inositol is converted into free GlcA by myo-inositol oxygenase (MIOX, EC 1.13.99.1). This enzyme is a key committing step in the pathway as it catalyzes the thermodynamically irreversible oxygenative cleavage of myo-inositol to GlcA. The second step of the pathway involves the conversion of GlcA into GlcA 1-phosphate. This reaction is catalyzed by a glucuronokinase in the presence of ATP and Mg2+. This catalytic activity has been reported in several plants (for example, Zea mays, Nicotiana tabacum, and Glycine max ). It was first characterized in more detail only in Phaseolus aureus and Lilium longifolium [PMID 192151, 13661996], but work on the latter enzyme eventually allowed for the identification of a full-length functional glucuronokinase in Arabidopsis thaliana [PMID 19951951]. The last step of the pathway is catalyzed by enzymes with UDP-glucuronate pyrophosphate activity. One enzyme partially purified from barley seedlings was shown to catalyze the conversion of GlcA 1-phosphate into UDP-GlcA [PMID 5570433]. The study of this enzyme suggested that the production of UDP-GlcA from myo-inositol might be the predominant route in young barley seedlings. A second enzyme isolated from pea sprouts was also shown to catalyze this reaction. Interestingly, this enzyme was able to convert a wide range of monosaccharides 1-phosphate to their activated UDP-sugar form. This enzyme was postulated to be involved in the formation of UDP-sugars at the end of salvage pathways in higher plants [PMID 15326166].
